Base excision repair - Pseudomonas alkylphenolica
KEGG pathway palk03410
Organism: Pseudomonas alkylphenolica (Prokaryotes > Bacteria > other Gammaproteobacteria > Pseudomonas)
Genes are placed on KEGG's reference pathway by orthology. The organism may not use every step.
Class: Genetic Information Processing > Replication and repair

Base excision repair (BER) is the predominant DNA damage repair pathway for the processing of small base lesions, derived from oxidation and alkylation damages. BER is normally defined as DNA repair initiated by lesion-specific DNA glycosylases and completed by either of the two sub-pathways: short-patch BER where only one nucleotide is replaced and long-patch BER where 2-13 nucleotides are replaced. Each sub-pathway of BER relies on the formation of protein complexes that assemble at the site of the DNA lesion and facilitate repair in a coordinated fashion. This process of complex formation appears to provide an increase in specificity and efficiency to the BER pathway, thereby facilitating the maintenance of genome integrity by preventing the accumulation of highly toxic repair intermediates.

Genes:
- PSAKL28_00500: DNA-3-methyladenine glycosylase I [K01246; EC 3.2.2.20]
- PSAKL28_01060: DNA polymerase I [K02335; EC 2.7.7.7]
- PSAKL28_03180: A/G-specific adenine glycosylase [K03575; EC 3.2.2.31]
- PSAKL28_06380: 3-methyladenine DNA glycosylase [K03652; EC 3.2.2.21]
- PSAKL28_10610: uracil-DNA glycosylase [K03648; EC 3.2.2.27]
- PSAKL28_11520: endonuclease III [K10773; EC 3.2.2.-, 4.2.99.18]
- PSAKL28_28430: alcohol dehydrogenase [K01247; EC 3.2.2.21]
- PSAKL28_34720: exonuclease III [K01142; EC 3.1.11.2]
- PSAKL28_36680: NAD-dependent DNA ligase LigA [K01972; EC 6.5.1.2]
- PSAKL28_39080: DNA-3-methyladenine glycosylase II [K01247; EC 3.2.2.21]
- PSAKL28_41630: single-stranded-DNA-specific exonuclease RecJ [K07462; EC 3.1.-.-]
- PSAKL28_48610: DNA ligase B [K01972; EC 6.5.1.2]
- PSAKL28_50190: formamidopyrimidine/5-formyluracil/5-hydroxymethyluracil DNA glycosylase [K10563; EC 3.2.2.23, 4.2.99.18]
- PSAKL28_51540: exodeoxyribonuclease III xth [K01142; EC 3.1.11.2]
